methylsalicylate biosynthesis

Organism: Quercus suber
Source: CorkoakCyc enzyme list, placed on PMN pathways by enzyme name (computationally predicted pathway/genome database)

Reaction steps:
1. S-adenosyl-L-methionine + salicylate => methylsalicylate + S-adenosyl-L-homocysteine (EC 2.1.1.274; RXN-6723)
   enzyme: salicylate 1-O-methyltransferase, encoded by LOC112040576, LOC111989174, LOC112041132, LOC112041146, LOC111993259, LOC111993284, LOC111993301, LOC111996334, LOC112029901, LOC111996706, LOC111996710, LOC111996743, LOC111997662, LOC112035143, LOC111985823, LOC111986461, LOC112037990, LOC111988178

Genes (18): LOC112040576, LOC111989174, LOC112041132, LOC112041146, LOC111993259, LOC111993284, LOC111993301, LOC111996334, LOC112029901, LOC111996706, LOC111996710, LOC111996743, LOC111997662, LOC112035143, LOC111985823, LOC111986461, LOC112037990, LOC111988178

Identifier: PWY18C3-22
Pathway class: Salicylate Biosynthesis
Linked pathways: methylsalicylate -> methylsalicylate degradation -> phenylpropanoid volatiles glycoconjugation (tomato); salicylate -> salicylate biosynthesis II
Expected taxonomic range: Magnoliopsida
Expected taxonomic range: Magnoliopsida
References: PMID 9881368, 24692651, 23955880, 26197563, 16222805, 11960742, 20462477, 23383981, 12921438, 8880210, 17810266, 15283665, 17904410, 17916738, 17916698, 19131332, 21311035, 20070566, 20059742

Summary (from the reference record of this pathway):
The organic volatile methylsalicylate is one of the more than 400 identified volatile organic compounds (VOCs) in plants detected so far [PMID 9881368] which play important roles in defining taste and aroma in fruits such as tomato [PMID 24692651]. But VOCs also represent compounds involved in plant defense through luring predators to plants preyed on by pests [PMID 23955880, 26197563, 16222805] and reproductive biology by attracting pollinators [PMID 11960742, 20462477, 23383981, 12921438]. Although hundreds of VOCs have been found in tomato, methylsalicylate belongs to the few aroma and flavor forming volatile compounds which are above the range of olfactory threshold perceivable by humans. Methylsalicylate is the principal compound (98%) found in essential oil of the perennial plant wintergreen (Gaultheria procumbens) and has been frequently used as food and medicinal additive claimed to have contributed to a drop in cardiovascular mortality in the United States. On the other side, methylsalicylate has also been under investigation because of potential poisoning effects on humans [PMID 8880210]. The catalyzing enzyme, i.e. salicylate 1-O-methyltransferase has been first characterized from Clarkia breweri which is also a member of a new methyltransferase family referred to as SABATH. Salicylate is known as an hormone that is involved in systemic disease resistant in plants, also referred to as systemic acquired resistance (SAR) [PMID 17810266, 15283665, 17904410] but growing evidence points to methylsalicylate as the transmitted signal [PMID 17916738, 17916698, 19131332, 21311035]. However, in order to initiate SAR methylsalicylate must be converted back to salicylate at the target location because in many cases O-methylester of plant hormones have been shown to be ineffective (see methylsalicylate degradation). In tomato, a cDNA encoding a salicylate O-methyltransferase (SAMT1) has been identified, cloned and expressed in E. coli and subsequently subjected to biochemical assays to determine catalytic properties of the enzyme [PMID 20070566]. It could be demonstrated that the SAMT1 encoded protein was very specific for salicylate forming methylsalicylate, hence acting as a salicylate 1-O-methyltransferase. This finding was confirmed by in vivo experiments with sense and antisense transgenic plants either producing significantly more methylsalicylate than control plants or significantly less of the methylsalicylate product [PMID 20070566]. In addition, silencing SAMT1 resulted in a higher infection rate by spider mites (Tetranychus urticae) in tomato because this plant pest became virtually undetectable for their predators. The switching-off of SAMT1 also made tomato plants more prone towards the root fungus Fusarium oxysporum indicating that SAMT1 and its encoded enzyme is able to interfere with direct and indirect plant defense reactions [PMID 20059742].
